Organism: Mus musculus (translated from human by orthology)
Evidence: text mining, prediction, high-throughput screens or automatic expansion of pathway diagrams; not curated as such by hand

Text-mined or predicted regulation:
Sp3 (Transcription factor Sp3) induces transcription of [this gene product] [ExTRI; PMID 16413606, 17670746]
Elf1 (ETS-related transcription factor Elf-1) induces transcription of [this gene product] [GEREDB; PMID 15284088]
Elf2 (ETS-related transcription factor Elf-2) induces transcription of [this gene product] [ExTRI; PMID 11967990]
Hoxb5 (Homeobox protein Hox-B5) induces transcription of [this gene product] [ExTRI; PMID 19403561]
Hoxd8 (Homeobox protein Hox-D8) induces transcription of [this gene product] [GEREDB; PMID 19825936]
Nr5a1 (Steroidogenic factor 1) induces transcription of [this gene product] [ExTRI; PMID 21163858]
Pbx1 (Pre-B-cell leukemia transcription factor 1) induces transcription of [this gene product] [ExTRI; PMID 16862184]
Zbtb16 induces transcription of [this gene product] [ExTRI; PMID 16862184]
Transcription factors without a cited paper, each regulates transcription of [this gene product]: Egr1, Foxa1, Mitf, Prdm14 [PAZAR, DoRothEA confidence D]; Ep300 [ENCODE-distal]

Target: Angpt2
Identifier: O35608
Protein name: Angiopoietin-2